Receptor: acvr1bb+acvr2aa
Organism: Danio rerio

Ligands in cell-cell communication lists:
Activin AB: listed by CellChatDB; ACTIVIN signalling; secreted signaling; PMID 2457849, 22991378
bmp5: listed by CellChatDB; BMP signalling; secreted signaling; KEGG: mmu04350; PMID 26893264
bmp6: listed by CellChatDB; BMP signalling; secreted signaling; KEGG: mmu04350; PMID 26893264
bmp7a: listed by CellChatDB; BMP signalling; secreted signaling; KEGG: mmu04350; PMID 26893264
bmp7b: listed by CellChatDB; BMP signalling; secreted signaling; KEGG: mmu04350; PMID 26893264
gdf10a: listed by CellChatDB; GDF signalling; secreted signaling; KEGG: mmu04350
gdf10b: listed by CellChatDB; GDF signalling; secreted signaling; KEGG: mmu04350
inhbaa: listed by CellChatDB; ACTIVIN signalling; secreted signaling; KEGG: mmu04350
inhbab: listed by CellChatDB; ACTIVIN signalling; secreted signaling; KEGG: mmu04350
inhbb: listed by CellChatDB; ACTIVIN signalling; secreted signaling; KEGG: mmu04350